Organism: Ephemeroptericola cinctiostellae. Proteins placed by automatic annotation (unreviewed entries).

Sub-pathway: L-homoserine from L-aspartate
Step 1 of 3: aspartate kinase (EC 2.7.2.4). Genes: DTO96_100587 (A0A345D938)
  L-aspartate + ATP = 4-phospho-L-aspartate + ADP [RHEA:23776]
Step 2 of 3: aspartate-semialdehyde dehydrogenase (EC 1.2.1.11). Genes: asd (DTO96_101411, A0A345DBE2)
  L-aspartate 4-semialdehyde + phosphate + NADP(+) = 4-phospho-L-aspartate + NADPH + H(+) [RHEA:24284]

Sub-pathway: L-methionine from L-homocysteine (MetE route)
Step 1 of 1: 5-methyltetrahydropteroyltriglutamate--homocysteine S-methyltransferase (EC 2.1.1.14). Genes: metE (DTO96_100813, A0A345D9Q6)
  5-methyltetrahydropteroyltri-L-glutamate + L-homocysteine = tetrahydropteroyltri-L-glutamate + L-methionine [RHEA:21196]

Sub-pathway: L-methionine from L-homocysteine (MetH route)
Step 1 of 1: methionine synthase (EC 2.1.1.13). Genes: metH_1 (DTO96_100574, A0A345D925)
  (6S)-5-methyl-5,6,7,8-tetrahydrofolate + L-homocysteine = (6S)-5,6,7,8-tetrahydrofolate + L-methionine [RHEA:11172]

Sub-pathway: O-succinyl-L-homoserine from L-homoserine
Step 1 of 1: homoserine O-succinyltransferase (EC 2.3.1.46). Genes: metX (DTO96_100354, A0A345D8F6)
  L-homoserine + succinyl-CoA = O-succinyl-L-homoserine + CoA [RHEA:22008]

Not placed at a step:
Other members. Genes: hom (DTO96_101303, A0A345DB34)

Pathway: L-methionine biosynthesis via de novo pathway (amino-acid biosynthesis) in Ephemeroptericola cinctiostellae.
